# Nucleotide metabolism > pyrimidines > catabolism > 5'-nucleotidase

Organism: Tarenaya hassleriana
Source: MapMan bin assignment (PLAZA 5.0)

Genes assigned to this bin (1):
- THA.LOC104801973

Identifier: 6.2.4.1
Parent bin: Nucleotide metabolism > pyrimidines > catabolism
